CD6
Organism: Callithrix jacchus

Ligands in cell-cell communication lists:
1. ALCAM: listed by ConnectomeDB2025; inferred from the human pair; PMID 16352806
2. CD72: listed by ConnectomeDB2025; inferred from the human pair; PMID 39026665
3. CDCP1: listed by ConnectomeDB2025; inferred from the human pair; PMID 28760953, 39455095